Organism: Zea mays NC358
Source: MaizeGDB_E2P2_NC358 E2P2 pathway table (computationally predicted pathway/genome database)

Reaction steps:
1. L-glutamate + L-cysteine + ATP => γ-L-glutamyl-L-cysteine + ADP + phosphate + H+ (EC 6.3.2.2)
   enzyme: glutamate--cysteine ligase, encoded by Zm00037ab207340, Zm00037ab238600, Zm00037ab269320, Zm00037ab359230
2. glycine + γ-L-glutamyl-L-cysteine + ATP => glutathione + ADP + phosphate + H+ (EC 6.3.2.3)
   enzyme: glutathione synthase, encoded by Zm00037ab115350, Zm00037ab115360, Zm00037ab115410, Zm00037ab115450, Zm00037ab115470, Zm00037ab115480, Zm00037ab115510, Zm00037ab115520, Zm00037ab115560, Zm00037ab126890, Zm00037ab138330, Zm00037ab261410, Zm00037ab398910

Genes (17): Zm00037ab207340, Zm00037ab238600, Zm00037ab269320, Zm00037ab359230, Zm00037ab115350, Zm00037ab115360, Zm00037ab115410, Zm00037ab115450, Zm00037ab115470, Zm00037ab115480, Zm00037ab115510, Zm00037ab115520, Zm00037ab115560, Zm00037ab126890, Zm00037ab138330, Zm00037ab261410, Zm00037ab398910

The pathway described above is: glutathione biosynthesis

Identifier: GLUTATHIONESYN-PWY
Pathway class: Reductant Biosynthesis
Part of: γ-glutamyl cycle
Evidence in the reference record: experimental

Summary (from the reference record of this pathway):
General background: The tripeptide thiol glutathione (GSH; L-γ-glutamyl-L-cysteinylglycine) is ubiquitous in the vast majority of organisms. It is considered the most abundant low-molecular weight plant thiol reaching concentrations up to 2-3 mM in the cytoplasm [PMID 11489184]. In plants glutathione is linked to many processes, particularly to such involved in protection against a variety of environmental stresses [PMID 1530873]. Glutathione is an antioxidant that counteracts reactive oxygen species thus reducing oxidative stress. It is recognized as a major player in detoxifying xenobiotics [PMID 16665956] by forming less reactive or storage conjugates catalyzed by GHS S-transferases [PMID 15012285]. Glutathione has also been reported to detoxify air pollutants such as ozone and sulfur dioxide [PMID 16668420]. GHS is discussed as important storage form of reduced sulfur regulating inter-organ sulfur allocation and its biosynthesis seems to be coupled with the sulfate assimilation pathway (see sulfate reduction II (assimilatory)) [PMID 12481075]. Moreover, glutathione appears to act as signaling compound and its homeostasis is crucial for various pathways involved in cellular defense and sulfur metabolism [PMID 11997376]. Another main function of glutathione is to dispose supra-optimal concentrations of heavy metals such as cadmium that might affect enzyme functions and metabolic networks in plants. As a precursor for phytochelatin, the principal metal-binding agent in plants, glutathione is considered a vital component for the detoxification of heavy metals [PMID 16594069] [PMID 11402187]. About the pathway: The biosynthesis of glutathione is universally catalyzed in all organisms by two enzymes, glutamate-cysteine ligase [PMID 7937837] [PMID 15180996] regarded as the rate-limiting step of the pathway [PMID 1112810] and glutathione synthetase [PMID 8612643] [PMID 8914526] [PMID 15302873]. Those two steps comprise the conversion of L- glutamate, L-cysteine, glycine and 2 ATP to glutathione. The regulation of the plant enzymes is unlike those reported from other eucaryotes. For the glutamate-cysteine ligase a conformational change has been observed as means to modify enzyme activities in response to redox conditions. That differs from mammalian enzymes that regulate activity through a regulatory subunit of the enzyme [PMID 15180996].
